Pathway: Pyrimidine metabolism - Saccharothrix camelliae
KEGG pathway scah00240
Organism: Saccharothrix camelliae (Prokaryotes > Bacteria > Actinomycetota > Saccharothrix)
Derived from the reference map by orthology, which does not show that the pathway is active here.
Only part of this genome's gene assignments is listed here.
Class: Metabolism > Nucleotide metabolism

Reactions:
  L-Glutamine => Carbamoyl phosphate. 2 ATP + L-Glutamine + HCO3- + H2O <=> 2 ADP + Orthophosphate + L-Glutamate + Carbamoyl phosphate (R00575, EC 6.3.5.5). Catalysed by carbamoyl-phosphate synthase large subunit: carB (AB0F89_18215).
  Orotate + 5-Phospho-alpha-D-ribose 1-diphosphate <=> Orotidine 5'-phosphate. Orotidine 5'-phosphate + Diphosphate <=> Orotate + 5-Phospho-alpha-D-ribose 1-diphosphate (R01870, EC 2.4.2.10). Catalysed by orotate phosphoribosyltransferase: pyrE (AB0F89_08155).
  dUMP => dTMP. 5,10-Methylenetetrahydrofolate + dUMP + NADPH + H+ <=> Tetrahydrofolate + dTMP + NADP+ (R06613, EC 2.1.1.148). Catalysed by thymidylate synthase (FAD): thyX (AB0F89_15140).
  dCTP => dUTP. dCTP + H2O <=> dUTP + Ammonia (R02325, EC 3.5.4.13). Catalysed by dCTP deaminase: dcd (AB0F89_08050).
